D-ribose degradation in Zasmidium cellare ATCC 36951

Class: Carbohydrate metabolism. Proteins placed by automatic annotation (unreviewed entries).

Sub-pathway: D-ribose 5-phosphate from beta-D-ribopyranose
Step 2 of 2: ribokinase (EC 2.7.1.15). Genes: M409DRAFT_70247 (A0A6A6C1H3)
  D-ribose + ATP = D-ribose 5-phosphate + ADP + H(+) [RHEA:13697]
